Organism: Fusobacterium gonidiaformans 3-1-5R. Proteins placed by automatic annotation (unreviewed entries).

Sub-pathway: cob(II)yrinate a,c-diamide from sirohydrochlorin (anaerobic route)
Step 2 of 10: cobalt-factor II C(20)-methyltransferase (EC 2.1.1.151). Genes: cobI (FSBG_01358, E5BH88)
  Co-precorrin-2 + S-adenosyl-L-methionine = Co-precorrin-3 + S-adenosyl-L-homocysteine + H(+) [RHEA:17997]
Step 6 of 10: cobalt-precorrin-5B (C(1))-methyltransferase (EC 2.1.1.195). Genes: cbiD (FSBG_01361, E5BH91)
  Co-precorrin-5B + S-adenosyl-L-methionine = Co-precorrin-6A + S-adenosyl-L-homocysteine [RHEA:26285]
Step 10 of 10: cobyrinate a,c-diamide synthase (glutamine-hydrolyzing) (EC 6.3.5.11). Genes: cbiA (FSBG_01363, E5BH93)
  cob(II)yrinate + 2 L-glutamine + 2 ATP + 2 H2O = cob(II)yrinate a,c diamide + 2 L-glutamate + 2 ADP + 2 phosphate + 2 H(+) [RHEA:26289]

Sub-pathway: adenosylcobalamin from cob(II)yrinate a,c-diamide
Step 2 of 7: corrinoid adenosyltransferase (EC 2.5.1.17). Genes: FSBG_00566 (E5BDE3)
  2 cob(II)yrinate a,c diamide + reduced [electron-transfer flavoprotein] + 2 ATP = 2 adenosylcob(III)yrinate a,c-diamide + 2 triphosphate + oxidized [electron-transfer flavoprotein] + 3 H(+) [RHEA:11528]
  2 cob(II)alamin + reduced [electron-transfer flavoprotein] + 2 ATP = 2 adenosylcob(III)alamin + 2 triphosphate + oxidized [electron-transfer flavoprotein] + 3 H(+) [RHEA:28671]
Step 5 of 7: adenosylcobinamide-phosphate guanylyltransferase (EC 2.7.7.62); adenosylcobinamide kinase (EC 2.7.1.156). Genes: FSBG_00904 (E5BED1)
  adenosylcob(III)inamide phosphate + GTP + H(+) = adenosylcob(III)inamide-GDP + diphosphate [RHEA:22712]
  adenosylcob(III)inamide + GTP = adenosylcob(III)inamide phosphate + GDP + H(+) [RHEA:15765]
  adenosylcob(III)inamide + ATP = adenosylcob(III)inamide phosphate + ADP + H(+) [RHEA:15769]
Step 7 of 7: adenosylcobinamide-GDP ribazoletransferase (EC 2.7.8.26). Genes: cobS (FSBG_00903, E5BED0)
  alpha-ribazole 5'-phosphate + adenosylcob(III)inamide-GDP = adenosylcob(III)alamin 5'-phosphate + GMP + H(+) [RHEA:23560]
  alpha-ribazole + adenosylcob(III)inamide-GDP = adenosylcob(III)alamin + GMP + H(+) [RHEA:16049]

Not placed at a step:
Other members. Genes: cbiM (FSBG_00006, E5BEH8), cbiN (FSBG_00007, E5BEH9), cobQ (FSBG_00038, E5BEL0), cobK (FSBG_01354, E5BH84), cobJ (FSBG_01355, E5BH85), cobM (FSBG_01357, E5BH87), cbiT (FSBG_01359, E5BH89), cbiE (FSBG_01360, E5BH90), cbiC (FSBG_01362, E5BH92), cobD (FSBG_01365, E5BH95), cobQ (FSBG_01366, E5BH96)

Pathway: adenosylcobalamin biosynthesis (cofactor biosynthesis) in Fusobacterium gonidiaformans 3-1-5R.
